Organism: Legionella spiritensis. Proteins placed by automatic annotation (unreviewed entries).

Sub-pathway: UDP from UMP (UMPK route)
Step 1 of 1: UMP kinase (EC 2.7.4.22). Genes: pyrH (Lspi_0947, A0A0W0Z6Q1)
  UMP + ATP = UDP + ADP [RHEA:24400]

Sub-pathway: CTP from UDP
Step 2 of 2: CTP synthase (glutamine hydrolyzing) (EC 6.3.4.2). Genes: pyrG (Lspi_1000, A0A0W0Z6T8)
  UTP + L-glutamine + ATP + H2O = CTP + L-glutamate + ADP + phosphate + 2 H(+) [RHEA:26426]
  UTP + NH4(+) + ATP = CTP + ADP + phosphate + 2 H(+) [RHEA:16597]
  L-glutamine + H2O = L-glutamate + NH4(+) [RHEA:15889]

Pathway: CTP biosynthesis via de novo pathway (pyrimidine metabolism) in Legionella spiritensis.
